Inorganic Ion Transport and Metabolism in Rhodococcus marinonascens NBRC 14363
Subsystem of EMBL GEMs Rhodococcus marinonascens NBRC 14363, a genome-scale metabolic model of Rhodococcus marinonascens NBRC 14363. It holds 23 reactions and 15 genes.
The model file names no subsystems; reactions are grouped by the subsystem or pathway that their identifiers have in BiGG, VMH, KEGG or MetaCyc, so a group may be only a fragment of its pathway.

1. Arsenate reductase, EC 1.20.4.1
   Arsenate + 2 Reduced glutathione -> Arsenite + Oxidized glutathione + H2O  (cytosol)
   Genes: WP_072689773.1

2. Cobalt (Co+2) transport out via proton antiport (periplasm)
   Co2+ [cytosol] + H+ [periplasm] -> H+ [cytosol] + Co2+ [periplasm]
   Genes: WP_072689738.1

3. Glycosyl transferase
   Enterochelin + UDPglucose -> H+ + UDP + Enterobactin monoglycosylated  (cytosol)

4. Glycosyl transferase
   UDPglucose + Enterobactin monoglycosylated -> H+ + UDP + Salmochelin-S4  (cytosol)

5. FMNH2-dependent monooxygenase (methanesulfonate), EC 1.14.14.5
   Reduced FMN + Methanesulfonate + O2 -> Formaldehyde + FMN + H+ + H2O + Sulfite  (cytosol)
   Genes: WP_072689123.1

6. Iron (II) transport via ABC system (periplasm)
   ATP [cytosol] + H2O [cytosol] + Fe2+ [periplasm] -> ADP [cytosol] + Fe2+ [cytosol] + H+ [cytosol] + Phosphate [cytosol]
   Genes: WP_072687851.1 or WP_072689482.1

7. Iron (II) transport in via proton symport (periplasm)
   Fe2+ [periplasm] + H+ [periplasm] -> Fe2+ [cytosol] + H+ [cytosol]
   Genes: WP_072689056.1

8. Enterochelin transport (secretion periplasm)
   Enterochelin [periplasm] + H+ [periplasm] -> H+ [cytosol] + Enterochelin [extracellular space]
   Genes: WP_072687091.1

9. Ferroxidase, EC 1.16.3.1
   4 Fe2+ + 4 H+ + O2 -> 4 Fe3+ + 2 H2O  (periplasm)
   Genes: WP_072690205.1 or WP_072690407.1 or WP_072691327.1

10. Magnesium (Mg+2) transport in/out via proton antiport (periplasm)
   2 H+ [cytosol] + Magnesium [periplasm] <-> Magnesium [cytosol] + 2 H+ [periplasm]

11. Magnesium (Mg+2) ABC transporter (ubtake, periplasm), EC 3.6.3.2
   ATP [cytosol] + H2O [cytosol] + Magnesium [periplasm] -> ADP [cytosol] + H+ [cytosol] + Magnesium [cytosol] + Phosphate [cytosol]
   Genes: WP_072690210.1

12. Manganese (Mn+2) transport out via proton antiport (periplasm)
   Mn2+ [cytosol] + H+ [periplasm] -> H+ [cytosol] + Mn2+ [periplasm]
   Genes: WP_072689738.1

13. Sodium proton antiporter (H:NA is 2) (periplasm)
   Sodium [cytosol] + 2 H+ [periplasm] -> 2 H+ [cytosol] + Sodium [periplasm]
   Genes: WP_072686970.1

14. Ammonia reversible transport (periplasm)
   Ammonium [periplasm] <-> Ammonium [cytosol]
   Genes: none (spontaneous)

15. O2 transport via diffusion (periplasm)
   O2 [periplasm] <-> O2 [cytosol]
   Genes: none (spontaneous)

16. Phosphate reversible transport via symport (periplasm)
   H+ [periplasm] + Phosphate [periplasm] <-> H+ [cytosol] + Phosphate [cytosol]

17. Salmochelin S4 transport secretion periplasm
   H+ [periplasm] + Salmochelin-S4 [periplasm] -> H+ [cytosol] + Salmochelin-S4 [extracellular space]

18. Potassium transport in via proton symport (periplasm)
   H+ [periplasm] + Potassium [periplasm] -> H+ [cytosol] + Potassium [cytosol]
   Genes: WP_072687710.1 or WP_072687870.1

19. Potassium transport out via proton antiport (periplasm)
   Potassium [cytosol] + H+ [periplasm] -> H+ [cytosol] + Potassium [periplasm]
   Genes: WP_072687698.1

20. Nickle (Ni+2) transport out via proton antiport (periplasm)
   Nickel [cytosol] + H+ [periplasm] -> H+ [cytosol] + Nickel [periplasm]
   Genes: WP_072689738.1

21. Nickel (+2) transport in via permease (no H+)
   Nickel [periplasm] -> Nickel [cytosol]

22. Zinc (Zn+2) transport out via proton antiport (periplasm)
   Zinc [cytosol] + H+ [periplasm] -> H+ [cytosol] + Zinc [periplasm]
   Genes: WP_072689738.1

23. Zinc (Zn+2) transport via ABC system (periplasm), EC 3.6.3.5
   ATP [cytosol] + H2O [cytosol] + Zinc [periplasm] -> ADP [cytosol] + H+ [cytosol] + Phosphate [cytosol] + Zinc [cytosol]

Genes: WP_072689773.1, WP_072689738.1, WP_072689123.1, WP_072687851.1, WP_072689482.1, WP_072689056.1, WP_072687091.1, WP_072690205.1, WP_072690407.1, WP_072691327.1, WP_072687710.1, WP_072687870.1, WP_072687698.1, WP_072690210.1, WP_072686970.1